# Protein modification > phosphorylation > TKL protein kinase superfamily > RLCK-VII receptor-like protein kinase families > receptor-like protein kinase (RLCK-VIIb)

Organism: Selaginella moellendorffii
Source: MapMan bin assignment (PLAZA 5.0)

Genes assigned to this bin (2):
- SMO133G0005
- SMO353G0262

Identifier: 18.4.1.37.2
Parent bin: Protein modification > phosphorylation > TKL protein kinase superfamily > RLCK-VII receptor-like protein kinase families
